A KEGG organism pathway
Organism: Mesocricetus auratus (golden hamster) (Eukaryotes > Animals > Mammals > Rodents)
Genes are placed on KEGG's reference pathway by orthology. The organism may not use every step.

[Interactions and regulation (reference wiring, genes placed by orthology)]
  Dll4/Dll1/Dll3 activates Notch3.
  Notch3 activates the complex of Maml2/Maml3/Maml1 + Rbpj/Rbpjl and the complex of Nfkb1 + Rela.
  The complex of Nfkb1 + Rela induces expression of Ifng.
  The complex of Maml2/Maml3/Maml1 + Rbpj/Rbpjl induces expression of Tbx21.
  Ifng activates Ifngr1/Ifngr2.
  Ifngr1/Ifngr2 activates Stat1.
  Ifngr1/Ifngr2 binds Jak1/Jak2.
  Stat1 induces expression of Tbx21, Ifng and Il12rb1/Il12rb2.
  Il12a/Il12b activates Il12rb1/Il12rb2.
  Il12rb1/Il12rb2 activates Stat4.
  Il12rb1/Il12rb2 binds Jak2 and Tyk2.
  Stat4 induces expression of Tbx21, Ifng and Il12rb1/Il12rb2.
  Cd4 binds Lck.
  Lck activates 101833852 [ZAP70].
  101833852 [ZAP70] activates Lat.
  Lat activates Plcg1.
  Plcg1 activates D-myo-Inositol 1,4,5-trisphosphate and Diacylglycerol.
  Diacylglycerol activates Prkcq.
  Prkcq indirectly activates Chuk/Ikbkb/Ikbkg.
  Chuk/Ikbkb/Ikbkg phosphorylates Nfkbib/Nfkbia/Nfkbie.
  Calcium cation activates Ppp3cc group (Ppp3cc, Ppp3ca, Ppp3cb, Ppp3r2, Ppp3r1).
  Ppp3cc group activates Nfatc2/Nfatc1/Nfatc3 by dephosphorylation.
  Nfatc2/Nfatc1/Nfatc3 induces expression of Tbx21, Ifng, Il12rb1/Il12rb2, Gata3, Il2ra, Il4r, Il4, Il2, Il5 and Il13.
  101822444 [MHC2] group (101822444 [MHC2], 101822719 [MHC2], 101828355 [MHC2], 101829780 [MHC2], 101833734 [MHC2], 101834602 [MHC2], 101834868 [MHC2], 101837127 [MHC2], 101843733 [MHC2], 101844256 [MHC2], 101844521 [MHC2], 101844787 [MHC2], 110339725 [MHC2], 110339871 [MHC2]) activates Cd247.
  Cd247 binds 101833852 [ZAP70].
  Mapk1/Mapk3 activates Fos by phosphorylation.
  Fos induces expression of Tbx21, Ifng, Il12rb1/Il12rb2, Gata3, Il2ra, Il4r, Il4, Il2, Il5 and Il13.
  Nfkb1/Rela dissociates from Nfkbib/Nfkbia/Nfkbie.
  Nfkb1/Rela induces expression of Tbx21, Ifng, Il12rb1/Il12rb2, Gata3, Il2ra, Il4r, Il4, Il2, Il5 and Il13.
  Il2 activates Il2ra/Il2rb/Il2rg.
  Il2ra/Il2rb/Il2rg activates Stat5b/101842510 [STAT5A].
  Il2ra/Il2rb/Il2rg binds Jak1/Jak3.
  Stat5b/101842510 [STAT5A] induces expression of Gata3, Il2ra, Il4r, Il4 and Il2.
  Mapk14 group (Mapk14, Mapk13, Mapk11, Mapk12) activates Jun by phosphorylation.
  Jun induces expression of Tbx21, Ifng, Il12rb1/Il12rb2, Gata3, Il2ra, Il4r, Il4, Il2, Il5 and Il13.
  Mapk8/Mapk9/Mapk10 activates Jun by phosphorylation.
  Il4 activates Il4r.
  Il4r activates Stat6.
  Il4r binds Jak1/Jak3.
  Stat6 induces expression of Gata3, Il2ra, Il4r, Il4 and Il2.
  Gata3 induces expression of Gata3, Il2ra, Il4r, Il4, Il2, Il5, Il13 and Maf.
  Gata3 inhibits Tbx21.
  Gata3 represses expression of Il12rb1/Il12rb2.
  Tbx21 induces expression of Ifng and Il12rb1/Il12rb2.
  Tbx21 represses expression of Gata3 and Il4.
  Tbx21 binds Runx3.
  Jag1/Jag2 activates Notch1/Notch2.
  Notch1/Notch2 activates the complex of Maml2/Maml3/Maml1 + Rbpj/Rbpjl.
  The complex of Maml2/Maml3/Maml1 + Rbpj/Rbpjl induces expression of Gata3 and Il4.
  Maf induces expression of Il2ra, Il4r and Il4.

[Genes]
  Plcg1 (101824564): LOW QUALITY PROTEIN: 1-phosphatidylinositol 4,5-bisphosphate phosphodiesterase gamma-1 [K01116; EC 3.1.4.11]
  Nfkb1 (101839499): nuclear factor NF-kappa-B p105 subunit isoform X1 [K02580]
  Nfkbib (101831453): NF-kappa-B inhibitor beta [K02581]
  Notch1 (101837819): Notch 1 [K02599]
  Ppp3cc (101833150): serine/threonine-protein phosphatase 2B catalytic subunit gamma isoform isoform X1 [K04348; EC 3.1.3.16]
  Ppp3ca (101838431): serine/threonine-protein phosphatase 2B catalytic subunit alpha isoform isoform X1 [K04348; EC 3.1.3.16]
  Ppp3cb (101840210): serine/threonine-protein phosphatase 2B catalytic subunit beta isoform isoform X1 [K04348; EC 3.1.3.16]
  Mapk1 (101825943): mitogen-activated protein kinase 1 [K04371; EC 2.7.11.24]
  Mapk3 (101841668): LOW QUALITY PROTEIN: mitogen-activated protein kinase 3 [K04371; EC 2.7.11.24]
  Fos (101831721): proto-oncogene c-Fos [K04379]
  Mapk8 (101827071): mitogen-activated protein kinase 8 isoform X1 [K04440; EC 2.7.11.24]
  Mapk9 (101832187): mitogen-activated protein kinase 9 isoform X1 [K04440; EC 2.7.11.24]
  Mapk10 (101841730): mitogen-activated protein kinase 10 isoform X1 [K04440; EC 2.7.11.24]
  Mapk14 (101824303): mitogen-activated protein kinase 14 isoform X1 [K04441; EC 2.7.11.24]
  Mapk13 (101824910): mitogen-activated protein kinase 13 [K04441; EC 2.7.11.24]
  Mapk11 (101826592): mitogen-activated protein kinase 11 isoform X1 [K04441; EC 2.7.11.24]
  Mapk12 (101833914): mitogen-activated protein kinase 12 [K04441; EC 2.7.11.24]
  Nfatc1 (101844781): nuclear factor of activated T-cells, cytoplasmic 1 isoform X1 [K04446]
  Jak2 (101831977): tyrosine-protein kinase JAK2 [K04447; EC 2.7.10.2]
  Jun (101829259): transcription factor AP-1 [K04448]
  Chuk (101837015): inhibitor of nuclear factor kappa-B kinase subunit alpha isoform X1 [K04467; EC 2.7.11.10]
  Ifng (101825431): interferon gamma precursor [K04687]
  Nfkbia (101835014): NF-kappa-B inhibitor alpha [K04734]
  Rela (101831177): transcription factor p65 isoform X1 [K04735]
  Il12rb1 (101843816): interleukin-12 receptor subunit beta-1 isoform X1 [K05063]
  Il12rb2 (101835952): interleukin-12 receptor subunit beta-2 isoform X1 [K05064]
  Il2ra (101838934): interleukin-2 receptor subunit alpha [K05068]
  Il2rb (101831461): interleukin-2 receptor subunit beta isoform X1 [K05069]
  Il2rg (101824015): cytokine receptor common subunit gamma isoform X1 [K05070]
  Il4r (101844429): interleukin-4 receptor subunit alpha isoform X1 [K05071]
  Ifngr1 (101827289): interferon gamma receptor 1 [K05132]
  Ifngr2 (101828108): interferon gamma receptor 2 isoform X1 [K05133]
  Il12a (101844248): interleukin-12 subunit alpha precursor [K05406]
  Il12b (101843678): interleukin-12 subunit beta precursor [K05425]
  Il5 (101843124): interleukin-5 [K05428]
  Il2 (101835410): interleukin-2 precursor [K05429]
  Il4 (101843742): interleukin-4 [K05430]
  Il13 (101843388): interleukin-13 [K05435]
  Lck (101837225): tyrosine-protein kinase Lck [K05856; EC 2.7.10.2]
  Nfkbie (101837689): NF-kappa-B inhibitor epsilon [K05872]
  Dll4 (101836575): delta [K06051]
  Dll1 (101839235): delta [K06051]
  Dll3 (101844435): delta [K06051]
  Jag1 (101836967): protein jagged-1 [K06052]
  Rbpj (101841873): recombining binding protein suppressor of hairless isoform X1 [K06053]
  Rbpjl (110339700): recombining binding protein suppressor of hairless-like protein isoform X1 [K06053]
  Maml2 (101826897): mastermind [K06061]
  Maml3 (101827343): mastermind [K06061]
  Maml1 (101828806): mastermind [K06061]
  Ppp3r2 (106021831): calcineurin subunit B type 2 [K06268]
  Ppp3r1 (121134668): calcineurin subunit B type 1 isoform X1 [K06268]
  Cd3d (101836347): T-cell surface glycoprotein CD3 delta chain precursor [K06450]
  Cd3e (101836794): T-cell surface glycoprotein CD3 epsilon chain [K06451]
  Cd3g (101829421): T-cell surface glycoprotein CD3 gamma chain [K06452]
  Cd247 (101835063): T-cell surface glycoprotein CD3 zeta chain isoform X1 [K06453]
  Cd4 (101836856): T-cell surface glycoprotein CD4 isoform X1 [K06454]
  101822444: RLA class II histocompatibility antigen, DP alpha-1 chain [K06752]
  101822719: HLA class II histocompatibility antigen, DP beta 1 chain isoform X1 [K06752]
  101828355: H-2 class II histocompatibility antigen, E-U alpha chain [K06752]
  101829780: H-2 class II histocompatibility antigen, I-E beta chain-like [K06752]
  101833734: H-2 class II histocompatibility antigen, I-E beta chain-like [K06752]
  101834602: H-2 class II histocompatibility antigen, A-U alpha chain [K06752]
  101834868: rano class II histocompatibility antigen, A beta chain [K06752]
  101837127: HLA class II histocompatibility antigen, DO alpha chain isoform X1 [K06752]
  101843733: H-2 class II histocompatibility antigen, E-D beta chain-like [K06752]
  101844256: HLA class II histocompatibility antigen, DO beta chain [K06752]
  101844521: class II histocompatibility antigen, M beta 1 chain [K06752]
  101844787: class II histocompatibility antigen, M alpha chain [K06752]
  110339725: H-2 class II histocompatibility antigen, E-D beta chain-like [K06752]
  110339871: H-2 class II histocompatibility antigen, E-S beta chain-like [K06752]
  Ikbkb (101834429): inhibitor of nuclear factor kappa-B kinase subunit beta isoform X2 [K07209; EC 2.7.11.10]
  Ikbkg (101824046): NF-kappa-B essential modulator isoform X1 [K07210]
  101833852: tyrosine-protein kinase ZAP-70 isoform X1 [K07360; EC 2.7.10.2]
  Lat (101825439): linker for activation of T-cells family member 1 isoform X1 [K07362]
  Maf (101829613): transcription factor Maf isoform X1 [K09035]
  Runx3 (101836634): runt-related transcription factor 3 [K09279]
  Tbx21 (101835170): T-box transcription factor TBX21 [K10166]
  Jak1 (101843653): tyrosine-protein kinase JAK1 [K11217; EC 2.7.10.2]
  Jak3 (101842209): tyrosine-protein kinase JAK3 [K11218; EC 2.7.10.2]
  Tyk2 (101833177): non-receptor tyrosine-protein kinase TYK2 isoform X1 [K11219; EC 2.7.10.2]
  Stat1 (101827798): signal transducer and activator of transcription 1-alpha/beta [K11220]
  Stat4 (101828236): signal transducer and activator of transcription 4 [K11222]
  101842510: signal transducer and activator of transcription 5A [K11223]
  Stat5b (101835654): signal transducer and activator of transcription 5B isoform X1 [K11224]
  Stat6 (101832739): signal transducer and activator of transcription 6 [K11225]
  Nfatc2 (101823473): nuclear factor of activated T-cells, cytoplasmic 2 isoform X2 [K17332]
  Nfatc3 (101823564): nuclear factor of activated T-cells, cytoplasmic 3 isoform X1 [K17333]
  Gata3 (101834364): trans-acting T-cell-specific transcription factor GATA-3 isoform X1 [K17895]
  Prkcq (101836283): protein kinase C theta type isoform X1 [K18052; EC 2.7.11.13]
  Notch2 (101836323): Notch 2 [K20994]
  Notch3 (101825264): Notch 3 [K20995]
  Jag2 (101825562): jagged-2 [K21635]

The pathway described above: Th1 and Th2 cell differentiation - Mesocricetus auratus (golden hamster)
KEGG pathway maua04658
Class: Organismal Systems > Immune system
